One subsystem of EMBL GEMs Rhizobium rhizogenes NBRC 13257, a genome-scale metabolic model of Rhizobium rhizogenes NBRC 13257: 12 reactions and 9 genes.
The model file names no subsystems; reactions are grouped by the subsystem or pathway that their identifiers have in BiGG, VMH, KEGG or MetaCyc, so a group may be only a fragment of its pathway.

- H2O + Two linked disacharide pentapeptide and tripeptide murein units (uncrosslinked, middle of chain) => D-Alanine + Two linked disacharide tetrapeptide and tripeptide murein units (uncrosslinked, middle of chain) in the periplasm. Murein D,D-carboxypeptidase (murein5p3p) (periplasm) (EC 3.4.16.4), encoded by WP_007703638.1 or WP_012651478.1 or WP_012652600.1.
- H2O + Two linked disacharide tetrapeptide and tripeptide murein units (uncrosslinked, middle of chain) => D-Alanine + Two linked disacharide tripeptide murein units (uncrosslinked, middle of chain) in the periplasm. Murein L,D-carboxypeptidase (murein4p3p) (periplasm) (EC 3.4.17.13), no gene assigned.
- 2 Undecaprenyl-diphospho-N-acetylmuramoyl-(N-acetylglucosamine)-L-ala-D-glu-meso-2,6-diaminopimeloyl-D-ala-D-ala [cytosol] => 2 H+ [cytosol] + 2 Undecaprenyl diphosphate [cytosol] + Two linked disacharide pentapeptide murein units (uncrosslinked, middle of chain) [periplasm]. Murein polymerizing transglycosylase, encoded by WP_007691969.1 or WP_012650711.1 or WP_012650821.1 or WP_012651821.1 or (WP_007695383.1 and WP_012650821.1).
- Two linked disacharide pentapeptide murein units (uncrosslinked, middle of chain) => D-Alanine + Two disacharide linked murein units, pentapeptide crosslinked tetrapeptide (A2pm->D-ala) (middle of chain) in the periplasm. Murein crosslinking transpeptidase 1A:(A2pm->D-ala) (periplasm), no gene assigned.
- H2O + Two disacharide linked murein units, pentapeptide crosslinked tetrapeptide (A2pm->D-ala) (middle of chain) => D-Alanine + Two disacharide linked murein units, tetrapeptide corsslinked tetrapeptide (A2pm->D-ala) (middle of chain) in the periplasm. Murein D,D-carboxypeptidase (murein5px4p) (periplasm) (EC 3.4.16.4), encoded by WP_007703638.1 or WP_012651478.1 or WP_012652600.1.
- Two linked disacharide pentapeptide murein units (uncrosslinked, middle of chain) => D-Alanyl-D-alanine + Two disacharide linked murein units, pentapeptide corsslinked tripeptide (A2pm->A2pm) (middle of chain) in the periplasm. Murein crosslinking transpeptidase 1B:(A2pm->A2pm) (periplasm), no gene assigned.
- H2O + Two linked disacharide pentapeptide murein units (uncrosslinked, middle of chain) => D-Alanine + Two linked disacharide pentapeptide and tetrapeptide murein units (uncrosslinked, middle of chain) in the periplasm. Murein D,D-carboxypeptidase (murein5p5p) (periplasm) (EC 3.4.16.4), encoded by WP_007703638.1 or WP_012651478.1 or WP_012652600.1.
- H2O + Two linked disacharide pentapeptide and tetrapeptide murein units (uncrosslinked, middle of chain) => D-Alanine + Two linked disacharide tetrapeptide murein units (uncrosslinked, middle of chain) in the periplasm. Murein D,D-carboxypeptidase (murein5p4p) (periplasm) (EC 3.4.16.4), encoded by WP_007703638.1 or WP_012651478.1 or WP_012652600.1.
- H2O + Two linked disacharide tetrapeptide murein units (uncrosslinked, middle of chain) => D-Alanine + Two linked disacharide tetrapeptide and tripeptide murein units (uncrosslinked, middle of chain) in the periplasm. Murein L,D-carboxypeptidase (murein4p4p) (periplasm) (EC 3.4.17.13), no gene assigned.
- Undecaprenyl-diphospho-N-acetylmuramoyl-(N-acetylglucosamine)-L-ala-D-glu-meso-2,6-diaminopimeloyl-D-ala-D-ala [cytosol] + Two linked disacharide pentapeptide murein units (uncrosslinked, middle of chain) [periplasm] => H+ [cytosol] + Undecaprenyl diphosphate [cytosol] + Three linked disacharide pentapeptide murein units (uncrosslinked, middle of chain) [periplasm]. Murein polymerizing transglycosylase 2 (three linked units), encoded by WP_007692313.1 or WP_012650821.1 or (WP_007695383.1 and WP_012650821.1).
- Three linked disacharide pentapeptide murein units (uncrosslinked, middle of chain) => 2 D-Alanine + Three disacharide linked murein units (pentapeptide crosslinked tetrapeptide (A2pm->D-ala) tetrapeptide corsslinked tetrapeptide (A2pm->D-ala)) (middle of chain) in the periplasm. Murein crosslinking transpeptidase 1A:(A2pm->D-ala) (periplasm), no gene assigned.
- H2O + Three disacharide linked murein units (pentapeptide crosslinked tetrapeptide (A2pm->D-ala) tetrapeptide corsslinked tetrapeptide (A2pm->D-ala)) (middle of chain) => D-Alanine + Three disacharide linked murein units (tetrapeptide crosslinked tetrapeptide (A2pm->D-ala) & tetrapeptide corsslinked tetrapeptide (A2pm->D-ala)) (middle of chain) in the periplasm. Murein D,D-carboxypeptidase (murein5px4px4p) (periplasm) (EC 3.4.16.4), encoded by WP_007703638.1 or WP_012651478.1 or WP_012652600.1.

Subsystem: Murein Biosynthesis